Organism: Digitaria exilis
Source: MapMan bin assignment (PLAZA 5.0)

Genes assigned to this bin (3):
- Dexi4A01G0022020
- Dexi4A01G0022030
- Dexi4B01G0021260

MapMan bin: Protein biosynthesis > ribosome biogenesis > large ribosomal subunit (LSU) > LSU processome > 60S ribosomal subunit cytoplasmic maturation > maturation factor (REIL)
Identifier: 17.1.2.2.3.2
Parent bin: Protein biosynthesis > ribosome biogenesis > large ribosomal subunit (LSU) > LSU processome > 60S ribosomal subunit cytoplasmic maturation
